Organism: Deinococcus terrestris. Proteins placed by automatic annotation (unreviewed entries).

Sub-pathway: D-glyceraldehyde 3-phosphate and acetaldehyde from 2-deoxy-alpha-D-ribose 1-phosphate
Step 2 of 2: deoxyribose-phosphate aldolase (EC 4.1.2.4). Genes: deoC (F8S09_02180, A0A7X1TQJ2)
  2-deoxy-D-ribose 5-phosphate = D-glyceraldehyde 3-phosphate + acetaldehyde [RHEA:12821]

Pathway: 2-deoxy-D-ribose 1-phosphate degradation (carbohydrate degradation) in Deinococcus terrestris.
